L-isoleucine biosynthesis in Phormidium nigroviride PCC 7112

Class: Amino-acid biosynthesis. Proteins placed by automatic annotation (unreviewed entries).

Sub-pathway: 2-oxobutanoate from L-threonine
Step 1 of 1: threonine ammonia-lyase (EC 4.3.1.19). Genes: ilvA (Osc7112_3834, K9VJQ5)
  L-threonine = 2-oxobutanoate + NH4(+) [RHEA:22108]

Sub-pathway: 2-oxobutanoate from pyruvate
Step 1 of 3: (R)-citramalate synthase (EC 2.3.3.21). Genes: Osc7112_3495 (K9VKU3)
  pyruvate + acetyl-CoA + H2O = (3R)-citramalate + CoA + H(+) [RHEA:19045]

Sub-pathway: L-isoleucine from 2-oxobutanoate
Step 1 of 4: acetolactate synthase (EC 2.2.1.6). Genes: Osc7112_0955 (K9VC81), Osc7112_0990 (K9VCC3)
  2 pyruvate + H(+) = (2S)-2-acetolactate + CO2 [RHEA:25249]
Step 2 of 4: ketol-acid reductoisomerase (NADP(+)) (EC 1.1.1.86); ketol-acid reductoisomerase [NAD(P)(+)] (EC 1.1.1.383). Genes: ilvC (Osc7112_2084, K9VEQ2)
  (2R)-2,3-dihydroxy-3-methylbutanoate + NADP(+) = (2S)-2-acetolactate + NADPH + H(+) [RHEA:22068]
  (2R,3R)-2,3-dihydroxy-3-methylpentanoate + NADP(+) = (S)-2-ethyl-2-hydroxy-3-oxobutanoate + NADPH + H(+) [RHEA:13493]
Step 3 of 4: dihydroxy-acid dehydratase (EC 4.2.1.9). Genes: ilvD (Osc7112_5893, K9VSC0)
  (2R,3R)-2,3-dihydroxy-3-methylpentanoate = (S)-3-methyl-2-oxopentanoate + H2O [RHEA:27694]
  (2R)-2,3-dihydroxy-3-methylbutanoate = 3-methyl-2-oxobutanoate + H2O [RHEA:24809]
Step 4 of 4: branched-chain-amino-acid transaminase (EC 2.6.1.42). Genes: ilvE (Osc7112_3912, K9VL80)
  L-leucine + 2-oxoglutarate = 4-methyl-2-oxopentanoate + L-glutamate [RHEA:18321]
  L-isoleucine + 2-oxoglutarate = (S)-3-methyl-2-oxopentanoate + L-glutamate [RHEA:24801]
  L-valine + 2-oxoglutarate = 3-methyl-2-oxobutanoate + L-glutamate [RHEA:24813]
